Cell cycle organisation > DNA replication > telomere replication > telomerase ribonucleoprotein complex > reverse transcriptase protein component TERT
Tripterygium wilfordii, MapMan bin assignment (PLAZA 5.0)

Identifier: 13.2.5.1.1
Parent bin: Cell cycle organisation > DNA replication > telomere replication > telomerase ribonucleoprotein complex

Genes assigned to this bin (1):
- TWI09G1525
